GDP-alpha-D-mannose biosynthesis in Mucor saturninus

Class: Nucleotide-sugar biosynthesis. Proteins placed by automatic annotation (unreviewed entries).

Sub-pathway: alpha-D-mannose 1-phosphate from D-fructose 6-phosphate
Step 1 of 2: mannose-6-phosphate isomerase (EC 5.3.1.8). Genes: INT47_002116 (A0A8H7R1N1)
  D-mannose 6-phosphate = D-fructose 6-phosphate [RHEA:12356]
Step 2 of 2: phosphomannomutase (EC 5.4.2.8). Genes: INT47_005746 (A0A8H7QNY7)
  alpha-D-mannose 1-phosphate = D-mannose 6-phosphate [RHEA:11140]

Sub-pathway: GDP-alpha-D-mannose from alpha-D-mannose 1-phosphate (GTP route)
Step 1 of 1: mannose-1-phosphate guanylyltransferase (EC 2.7.7.13). Genes: INT47_013099 (A0A8H7R383), INT47_012327 (A0A8H7UVV3)
  alpha-D-mannose 1-phosphate + GTP + H(+) = GDP-alpha-D-mannose + diphosphate [RHEA:15229]
